Dimethylallyl diphosphate biosynthesis in Panacagrimonas perspica

Class: Isoprenoid biosynthesis. Proteins placed by automatic annotation (unreviewed entries).

Sub-pathway: dimethylallyl diphosphate from (2E)-4-hydroxy-3-methylbutenyl diphosphate
Step 1 of 1: 4-hydroxy-3-methylbut-2-enyl diphosphate reductase (EC 1.17.7.4). Genes: ispH (DFR24_0604, A0A4S3K3H7)
  isopentenyl diphosphate + 2 oxidized [2Fe-2S]-[ferredoxin] + H2O = (2E)-4-hydroxy-3-methylbut-2-enyl diphosphate + 2 reduced [2Fe-2S]-[ferredoxin] + 2 H(+) [RHEA:24488]
  dimethylallyl diphosphate + 2 oxidized [2Fe-2S]-[ferredoxin] + H2O = (2E)-4-hydroxy-3-methylbut-2-enyl diphosphate + 2 reduced [2Fe-2S]-[ferredoxin] + 2 H(+) [RHEA:24825]
